Pyruvate oxidation in Paraglaciecola psychrophila 170

Genome GCF_000347635.1 (Gammaproteobacteria); 4 of 10 orthologous groups present.

- AcoB, Pyruvate/2-oxoglutarate/acetoin dehydrogenase complex, dehydrogenase (E1) component, beta subunit (COG0022; EC 1.2.4.1): C427_RS04405 (WP_226991214.1, 740 aa), C427_RS12245 (WP_007635683.1, 325 aa)
- AceF, Pyruvate/2-oxoglutarate dehydrogenase complex, dihydrolipoamide acyltransferase (E2) component (COG0508; EC 2.3.1.12): C427_RS05875 (WP_007642484.1, 556 aa), C427_RS09140 (WP_007638307.1, 496 aa), C427_RS12240 (WP_007635682.1, 412 aa)
- AcoA, TPP-dependent pyruvate or acetoin dehydrogenase subunit alpha (COG1071; EC 1.2.4.1): C427_RS04405 (WP_226991214.1, 740 aa), C427_RS12250 (WP_007635684.1, 394 aa)
- AceE, Pyruvate dehydrogenase complex, dehydrogenase (E1) component (COG2609; EC 1.2.4.1): C427_RS05880 (WP_007642487.1, 894 aa)
Not found in this genome: PorA (COG0674), PorB (COG1013), PorG (COG1014), PorD (COG1144), PflD (COG1882), PDC1 (COG3961)
